# Methane metabolism - Ottowia sp. oral taxon 894
KEGG pathway oto00680
Organism: Ottowia sp. oral taxon 894 (Prokaryotes > Bacteria > Betaproteobacteria > Ottowia)
Projected from a reference pathway through KEGG orthologs, so not all of it need apply to this organism.
Class: Metabolism > Energy metabolism

Methane is metabolized principally by methanotrophs and methanogens in the global carbon cycle. Methanotrophs consume methane as the only source of carbon, while methanogens produce methane as a metabolic byproduct. Methylotrophs, which are microorganisms that can obtain energy for growth by oxidizing one-carbon compounds, such as methanol and methane, are situated between methanotrophs and methanogens. Methanogens can obtain energy for growth by converting a limited number of substrates to methane under anaerobic conditions. Three types of methanogenic pathways are known: CO2 to methane, methanol to methane, and acetate to methane. Methanogens use 2-mercaptoethanesulfonate (CoM; coenzyme M) as the terminal methyl carrier in methanogenesis and have four enzymes for CoM biosynthesis. Coenzyme B-Coenzyme M heterodisulfide reductase (Hdr), requiring for the final reaction steps of methanogenic pathway, is divided into two types: cytoplasmic HdrABC in most methanogens and membrane-bound HdrED in Methanosarcina species. In methanotrophs and methyltrophs methane is oxidized to form formaldehyde, which is at the diverging point for further oxidation to CO2 for energy source and assimilation for biosynthesis. There are three pathways that convert formaldehyde to C2 or C3 compounds: serine pathway, ribulose monophosphate pathway, and xylulose monophosphate pathway. The first two pathways are found in prokaryotes and the third is found in yeast. As a special case of methylotrophs, various amines can be used as carbon sources in trimethylamine metabolism.

## Serine biosynthesis, glycerate-3P => serine (module M00020, complete in this genome)
1) 3-Phospho-D-glycerate => 3-Phosphonooxypyruvate. 3-Phospho-D-glycerate + NAD+ <=> 3-Phosphonooxypyruvate + NADH + H+ (R01513, EC 1.1.1.95). Catalysed by D-3-phosphoglycerate dehydrogenase / 2-oxoglutarate reductase: ADJ79_10740.
2) 3-Phosphonooxypyruvate => O-Phospho-L-serine. O-Phospho-L-serine + 2-Oxoglutarate <=> 3-Phosphonooxypyruvate + L-Glutamate (R04173, EC 2.6.1.52). Catalysed by phosphoserine aminotransferase: ADJ79_06475.
3) O-Phospho-L-serine => L-Serine. O-Phospho-L-serine + H2O <=> L-Serine + Orthophosphate (R00582, EC 3.1.3.3). Catalysed by phosphoserine phosphatase: ADJ79_11795.

## Further reactions
  Glycine => L-Serine. 5,10-Methylenetetrahydrofolate + Glycine + H2O <=> Tetrahydrofolate + L-Serine (R00945, EC 2.1.2.1). Catalysed by glycine hydroxymethyltransferase: glyA (ADJ79_01985).
  2-Phospho-D-glycerate <=> Phosphoenolpyruvate. 2-Phospho-D-glycerate <=> Phosphoenolpyruvate + H2O (R00658, EC 4.2.1.11). Catalysed by enolase 1/2/3: eno (ADJ79_09790).
  Oxaloacetate => (S)-Malate. (S)-Malate + NAD+ <=> Oxaloacetate + NADH + H+ (R00342, EC 1.1.1.37). Catalysed by malate dehydrogenase: ADJ79_02165.
  (2R)-3-Sulfolactate => 3-Sulfopyruvate. (2R)-3-Sulfolactate + NAD+ <=> 3-Sulfopyruvate + NADH + H+ (R07136, EC 1.1.1.37). Catalysed by malate dehydrogenase: ADJ79_02165.
  Glycerone phosphate <=> D-Fructose 1,6-bisphosphate. D-Fructose 1,6-bisphosphate <=> Glycerone phosphate + D-Glyceraldehyde 3-phosphate (R01068, EC 4.1.2.13). Catalysed by fructose-bisphosphate aldolase, class I: ADJ79_05825.
  D-Fructose 1,6-bisphosphate => D-Fructose 6-phosphate. D-Fructose 1,6-bisphosphate + H2O <=> D-Fructose 6-phosphate + Orthophosphate (R00762, EC 3.1.3.11). Catalysed by fructose-1,6-bisphosphatase I: ADJ79_02975.
  D-Fructose 6-phosphate => D-Fructose 1,6-bisphosphate. ATP + D-Fructose 6-phosphate <=> ADP + D-Fructose 1,6-bisphosphate (R00756, EC 2.7.1.11). Catalysed by ATP-dependent phosphofructokinase / diphosphate-dependent phosphofructokinase: ADJ79_03410.
  L-Serine => 5,10-Methylenetetrahydromethanopterin. L-Serine + 5,6,7,8-Tetrahydromethanopterin <=> 5,10-Methylenetetrahydromethanopterin + Glycine + H2O (R09099, EC 2.1.2.1). Catalysed by glycine hydroxymethyltransferase: glyA.
  2-Phospho-D-glycerate <=> 3-Phospho-D-glycerate (R01518, EC 5.4.2.11). Catalysed by 2,3-bisphosphoglycerate-dependent phosphoglycerate mutase: gpmA (ADJ79_09920); 2,3-bisphosphoglycerate-dependent phosphoglycerate mutase: ADJ79_06840.
  Pyruvate => Phosphoenolpyruvate. ATP + Pyruvate + H2O <=> AMP + Phosphoenolpyruvate + Orthophosphate (R00199, EC 2.7.9.2). Catalysed by pyruvate, water dikinase: ADJ79_12510.
  S-(Hydroxymethyl)glutathione => S-Formylglutathione. S-(Hydroxymethyl)glutathione + NAD+ <=> S-Formylglutathione + NADH + H+ (R06983, EC 1.1.1.284). Catalysed by S-(hydroxymethyl)glutathione dehydrogenase / alcohol dehydrogenase: ADJ79_06465.
  S-Formylglutathione => Formate. S-Formylglutathione + H2O <=> Formate + Glutathione (R00527, EC 3.1.2.12). Catalysed by S-formylglutathione hydrolase: ADJ79_06470.

## Compounds on the reference map, across all species
CO2; Pyruvate; Acetyl-CoA; Acetate; Oxaloacetate; Glycine; Glyoxylate; Formate; L-Serine; Formaldehyde; Phosphoenolpyruvate; L-Tyrosine; D-Fructose 6-phosphate; Tetrahydrofolate; Glycerone phosphate; D-Glyceraldehyde 3-phosphate; Methanol; 5,10-Methylenetetrahydrofolate; (S)-Malate; Hydroxypyruvate; Glycerone; 3-Phospho-D-glycerate; D-Ribulose 5-phosphate; Methylamine; Acetyl phosphate; D-Xylulose 5-phosphate; CO; D-Glycerate; 2-Oxoadipate; D-Fructose 1,6-bisphosphate; Tyramine; Dimethylamine; Trimethylamine; Sulfoacetaldehyde; 2-Phospho-D-glycerate; Methanofuran; Coenzyme F420; Formylmethanofuran; O-Phospho-L-serine; S-Formylglutathione; N-Methyl-L-glutamate; Reduced coenzyme F420; Trimethylamine N-oxide; 5,6,7,8-Tetrahydromethanopterin; 5-Formyl-5,6,7,8-tetrahydromethanopterin; Methane; 3-Phosphonooxypyruvate; Coenzyme M; 2-(Methylthio)ethanesulfonate; 5,10-Methenyltetrahydromethanopterin; L-Malyl-CoA; 5,10-Methylenetetrahydromethanopterin; 5-Methyl-5,6,7,8-tetrahydromethanopterin; Coenzyme B; 5-Amino-6-(1-D-ribitylamino)uracil; Coenzyme M 7-mercaptoheptanoylthreonine-phosphate heterodisulfide; 3-Sulfopyruvate; D-arabino-Hex-3-ulose 6-phosphate; (2R)-O-Phospho-3-sulfolactate; (2R)-3-Sulfolactate; S-(Hydroxymethyl)glutathione; (R)-(Homo)2-citrate; 2-Oxopimelate; 2-Oxosuberate; 7-Oxoheptanoic acid; 7-Mercaptoheptanoic acid; 7-Mercaptoheptanoylthreonine; (-)-threo-Iso(homo)2-citrate; (R)-(Homo)3-citrate; (-)-threo-Iso(homo)3-citrate; 5-Methyl-H4SPT; Tetrahydrosarcinapterin; Coenzyme F420-3; Coenzyme F420-1; Coenzyme F420-0; 7,8-Didemethyl-8-hydroxy-5-deazariboflavin; (2S)-Lactyl-2-diphospho-5'-guanosine; (2S)-2-Phospholactate; cis-(Homo)2-aconitate; cis-(Homo)3-aconitate; gamma-Glutamyltyramine; (5-Formylfuran-3-yl)methyl phosphate; [5-(Aminomethyl)furan-3-yl]methyl phosphate; [5-(Aminomethyl)furan-3-yl]methyl diphosphate; (4-{4-[2-(gamma-L-Glutamylamino)ethyl]phenoxymethyl}furan-2-yl)methanamine; 5-Amino-5-(4-hydroxybenzyl)-6-(D-ribitylimino)-5,6-dihydrouracil; Dehydro coenzyme F420-0; Enolpyruvoyl-2-diphospho-5'-guanosine

## Modules complete in this genome
  Serine biosynthesis, glycerate-3P => serine (M00020)

## Related pathways
  Glycolysis / Gluconeogenesis; Pentose phosphate pathway; Glycine, serine and threonine metabolism; Lysine biosynthesis; Glyoxylate and dicarboxylate metabolism; Other carbon fixation pathways; Riboflavin metabolism; Folate biosynthesis; Nitrogen metabolism; Sulfur metabolism
